# Lipid metabolism > glycerolipid biosynthesis > phosphatidate > endoplasmic reticulum phosphatidate biosynthesis > glycerol-3-phosphate acyltransferase (GPAT4-8)

Organism: Coffea canephora
Source: MapMan bin assignment (PLAZA 5.0)

Genes assigned to this bin (5):
Cc02_g38130, Cc00_g19870, Cc06_g01530, Cc11_g13770, Cc02_g07550

Identifier: 5.2.1.2.2
Parent bin: Lipid metabolism > glycerolipid biosynthesis > phosphatidate > endoplasmic reticulum phosphatidate biosynthesis
